Organism: Dimargaris cristalligena. Proteins placed by automatic annotation (unreviewed entries).

Member: glycogen(starch) synthase (EC 2.4.1.11). Genes: BJ085DRAFT_18583 (A0A4V1J5W2)
  [(1->4)-alpha-D-glucosyl](n) + UDP-alpha-D-glucose = [(1->4)-alpha-D-glucosyl](n+1) + UDP + H(+) [RHEA:18549]
Other members. Genes: BJ085DRAFT_38177 (A0A4P9ZTU1)

Pathway: glycogen biosynthesis (glycan biosynthesis) in Dimargaris cristalligena.
